ADAM11
Organism: Homo sapiens
Evidence: text mining, prediction, high-throughput screens or automatic expansion of pathway diagrams; not curated as such by hand
Identifier: O75078
Protein name: Disintegrin and metalloproteinase domain-containing protein 11

Text-mined or predicted regulation:
Transcription factors without a cited paper, each regulates transcription of ADAM11: CEBPA, CTCF, E2F1, EGR1, FOS, FOXP1, GATA3, HNF4A, MITF [PAZAR, DoRothEA confidence D]; PRDM14, ZBTB7A [ReMap, DoRothEA confidence D]